# Cyanoamino acid metabolism - Paucibacter sp. KCTC 42545
KEGG pathway pkt00460
Organism: Paucibacter sp. KCTC 42545 (Prokaryotes > Bacteria > Betaproteobacteria > Roseateles)
Projected from a reference pathway through KEGG orthologs, so not all of it need apply to this organism.
Only part of this genome's gene assignments is listed here.
Class: Metabolism > Metabolism of other amino acids

## Reactions
  L-Asparagine => L-Aspartate. L-Asparagine + H2O <=> L-Aspartate + Ammonia (R00485, EC 3.5.1.1). Catalysed by L-asparaginase: AT984_08985.
  3-Cyano-L-alanine => gamma-Glutamyl-beta-cyanoalanine. 3-Cyano-L-alanine + L-Glutamate <=> gamma-Glutamyl-beta-cyanoalanine + H2O (R03970, EC 2.3.2.2). Catalysed by gamma-glutamyltranspeptidase / glutathione hydrolase: AT984_02555, AT984_05275.
  3-Aminopropiononitrile => gamma-Glutamyl-beta-aminopropiononitrile. 3-Aminopropiononitrile + L-Glutamate <=> gamma-Glutamyl-beta-aminopropiononitrile + H2O (R03971, EC 2.3.2.2). Catalysed by gamma-glutamyltranspeptidase / glutathione hydrolase: AT984_02555, AT984_05275.
  Dhurrin => (S)-4-Hydroxymandelonitrile. Dhurrin + H2O <=> (S)-4-Hydroxymandelonitrile + beta-D-Glucose (R10035, EC 3.2.1.21). Catalysed by beta-glucosidase: AT984_06440; beta-glucosidase: AT984_06380.
  Glycine <=> L-Serine. 5,10-Methylenetetrahydrofolate + Glycine + H2O <=> Tetrahydrofolate + L-Serine (R00945, EC 2.1.2.1). Catalysed by glycine hydroxymethyltransferase: glyA (AT984_07155).
  Prunasin => Mandelonitrile. Prunasin + H2O <=> Mandelonitrile + D-Glucose (R02558, EC 3.2.1.21). Catalysed by beta-glucosidase: AT984_06440; beta-glucosidase: AT984_06380.
  Amygdalin => Prunasin. Prunasin + D-Glucose <=> Amygdalin + H2O (R02985, EC 3.2.1.21). Catalysed by beta-glucosidase: AT984_06440; beta-glucosidase: AT984_06380.
  Lotaustralin => (2R)-2-Hydroxy-2-methylbutanenitrile. Lotaustralin + H2O <=> (2R)-2-Hydroxy-2-methylbutanenitrile + beta-D-Glucose (R10039, EC 3.2.1.21). Catalysed by beta-glucosidase: AT984_06440; beta-glucosidase: AT984_06380.
  Linamarin => Acetone cyanohydrin. Linamarin + H2O <=> Acetone cyanohydrin + beta-D-Glucose (R10040, EC 3.2.1.21). Catalysed by beta-glucosidase: AT984_06440; beta-glucosidase: AT984_06380.
